# Mycolic acid biosynthesis - Geotalea daltonii
KEGG pathway geo00074
Organism: Geotalea daltonii (Prokaryotes > Bacteria > Thermodesulfobacteriota > Geotalea)
The steps and any description are KEGG's general ones. This genome's genes are matched to them by orthology.
Class: Metabolism > Lipid metabolism

Reactions:
* Malonyl-CoA + Acyl-carrier protein => Malonyl-[acyl-carrier protein]. Malonyl-CoA + Acyl-carrier protein <=> CoA + Malonyl-[acyl-carrier protein] (R01626, EC 2.3.1.39). Catalysed by [acyl-carrier-protein] S-malonyltransferase: fabD-1 (Geob_1907), fabD-2 (Geob_2613).
* Apo-[acyl-carrier protein] => Acyl-carrier protein. CoA + Apo-[acyl-carrier protein] <=> Adenosine 3',5'-bisphosphate + Acyl-carrier protein (R01625, EC 2.7.8.7). Catalysed by holo-[acyl-carrier protein] synthase: acpS-1 (Geob_2943).
